Burkholderia contaminans FFI45

Carbohydrate-active enzymes of this genome, by CAZy family (locus or protein name [GenBank protein]).
Taxonomy ID: 488447
Lineage: cellular organisms; Bacteria; Pseudomonadati; Pseudomonadota; Betaproteobacteria; Burkholderiales; Burkholderiaceae; Burkholderia; Burkholderia cepacia complex
Glycoside Hydrolases (GH) in 56 proteins; GlycosylTransferases (GT) in 76 proteins; Polysaccharide Lyases (PL) in 2 proteins; Carbohydrate Esterases (CE) in 7 proteins; Auxiliary Activitys (AA) in 1 proteins; Carbohydrate-Binding Modules (CBM) in 13 proteins

GH2 (1): LXE92_28880 [WFN12310.1]
GH3 (4): LXE92_03060 (NagZ) [WFN10410.1]; LXE92_38115 [WFN14700.1]; LXE92_28945 [WFN12321.1]; LXE92_37950 [WFN14667.1]
GH8 (1): LXE92_05100 (BcsZ) [WFN10769.1]
GH13 (1): LXE92_35655 (TreY) [WFN14258.1]
GH15 (1): LXE92_10625 [WFN08646.1]
GH18 (1): LXE92_37630 [WFN15509.1]
GH18+CBM5+CBM5 (1): LXE92_06610 [WFN11027.1]
GH19 (1): LXE92_30125 [WFN12526.1]
GH20 (1): LXE92_13140 [WFN09089.1]
GH23 (6): LXE92_23180 [WFN13813.1]; LXE92_02085 [WFN10246.1]; LXE92_39085 [WFN15642.1]; LXE92_23380 [WFN13850.1]; LXE92_14230 [WFN09283.1]; LXE92_04085 [WFN11435.1]
GH23+CBM50+CBM50 (1): LXE92_04605 [WFN10681.1]
GH24 (1): LXE92_03700 [WFN10530.1]
GH31 (1): LXE92_29205 [WFN12371.1]
GH32 (1): LXE92_28540 [WFN12250.1]
GH33 (1): LXE92_35060 [WFN15394.1]
GH37 (1): LXE92_24920 (TreA) [WFN11597.1]
GH42 (1): LXE92_21150 [WFN13444.1]
GH68 (1): LXE92_28535 [WFN12249.1]
GH71 (1): LXE92_20115 [WFN13263.1]
GH73 (1): LXE92_14140 (FlgJ) [WFN09266.1]
GH74 (1): LXE92_21400 [WFN13493.1]
GH78 (1): LXE92_35215 [WFN15424.1]
GH87 (2): LXE92_28905 [WFN12315.1]; LXE92_24710 [WFN11557.1]
GH92 (4): LXE92_32965 [WFN15032.1]; LXE92_19835 [WFN13215.1]; LXE92_19840 [WFN13216.1]; LXE92_29740 [WFN12462.1]
GH102 (1): LXE92_17585 [WFN09870.1]
GH103 (1): LXE92_02635 (MltB) [WFN10333.1]
GH104 (1): LXE92_09165 [WFN08392.1]
GH114 (1): LXE92_37625 [WFN14610.1]
GH166 (1): LXE92_34935 [WFN15375.1]
GHnc (7): LXE92_40435 [WFN15853.1]; LXE92_31430 [WFN14175.1]; LXE92_04975 [WFN10747.1]; LXE92_25035 [WFN11619.1]; LXE92_03330 [WFN10458.1]; LXE92_15465 [WFN09500.1]; LXE92_08030 (MltG) [WFN11278.1]
GHnc+CE21 (1): LXE92_34900 [WFN15474.1]
GHnc+GH13 (1): LXE92_35625 [WFN14254.1]
GT1 (2): LXE92_31540 [WFN12776.1]; LXE92_07370 [WFN11154.1]
GT2 (14): LXE92_10550 [WFN08632.1]; LXE92_34065 [WFN15225.1]; LXE92_07865 [WFN11248.1]; LXE92_23705 [WFN13909.1]; LXE92_31000 [WFN12677.1]; LXE92_38345 [WFN14742.1]; LXE92_10555 [WFN08633.1]; LXE92_21475 [WFN13508.1]; LXE92_12745 [WFN09019.1]; LXE92_05120 (BcsA) [WFN10772.1]; LXE92_29530 (PgaC) [WFN12426.1]; LXE92_29030 [WFN12336.1]; LXE92_01845 [WFN10204.1]; LXE92_01670 [WFN10173.1]
GT2+GH26 (1): LXE92_25075 [WFN11626.1]
GT2+GT2 (1): LXE92_01155 [WFN10084.1]
GT4 (22): LXE92_01115 [WFN11410.1]; LXE92_28890 [WFN12312.1]; LXE92_01840 [WFN10203.1]; LXE92_33530 [WFN15132.1]; LXE92_10365 [WFN08600.1]; LXE92_28840 (fragment) [WFN14150.1]; LXE92_20105 [WFN13261.1]; LXE92_01785 (fragment) [WFN10193.1]; LXE92_28935 [WFN14151.1]; LXE92_16150 [WFN09618.1]; LXE92_01790 (fragment) [WFN10194.1]; LXE92_30985 [WFN12674.1]; LXE92_03830 [WFN10553.1]; LXE92_30980 [WFN12673.1]; LXE92_38360 [WFN14745.1]; LXE92_30275 [WFN12553.1]; LXE92_01795 [WFN10195.1]; LXE92_34925 (PelF) [WFN15373.1]; LXE92_07990 [WFN11272.1]; LXE92_20585 [WFN14093.1]; LXE92_20095 [WFN13259.1]; LXE92_38325 [WFN14739.1]
GT4+GT4+GT4 (1): LXE92_01770 [WFN10190.1]
GT4+GTnc (1): LXE92_16060 [WFN09603.1]
GT9 (6): LXE92_38365 [WFN14746.1]; LXE92_01860 (WaaC) [WFN10206.1]; LXE92_02255 (WaaC) [WFN10275.1]; LXE92_10570 [WFN11485.1]; LXE92_10565 [WFN08635.1]; LXE92_12160 (WaaF) [WFN08915.1]
GT19 (1): LXE92_08650 (LpxB) [WFN11387.1]
GT20 (3): LXE92_03820 (OtsA) [WFN10551.1]; LXE92_27650 (OtsA) [WFN12092.1]; LXE92_10885 (OtsA) [WFN08694.1]
GT21 (2): LXE92_03880 (HpnI) [WFN10562.1]; LXE92_23285 (HpnI) [WFN13832.1]
GT28 (2): LXE92_23655 [WFN13900.1]; LXE92_00085 (MurG) [WFN09889.1]
GT30 (1): LXE92_01870 (WaaA) [WFN10208.1]
GT41 (2): LXE92_16095 [WFN09609.1]; LXE92_16100 [WFN09610.1]
GT51 (6): LXE92_22080 [WFN13616.1]; LXE92_16890 [WFN09747.1]; LXE92_23445 (PbpC) [WFN13862.1]; LXE92_22865 [WFN13754.1]; LXE92_00350 (MtgA) [WFN09937.1]; LXE92_08355 [WFN11335.1]
GT83 (1): LXE92_07850 [WFN11245.1]
GT104 (1): LXE92_03075 (EarP) [WFN10413.1]
GT107+GT107 (1): LXE92_01110 (fragment) [WFN10078.1]
GT119 (2): LXE92_00080 (FtsW) [WFN09888.1]; LXE92_14635 (RodA) [WFN09355.1]
GT121 (1): LXE92_10560 [WFN08634.1]
GT136 (1): LXE92_01805 [WFN10197.1]
GTnc (3): LXE92_01235 [WFN10095.1]; LXE92_30995 [WFN12676.1]; LXE92_33525 [WFN15131.1]
PL5 (1): LXE92_38025 [WFN14682.1]
PL7 (1): LXE92_31615 [WFN12789.1]
CE4 (2): LXE92_12790 [WFN09025.1]; LXE92_08450 (PuuE) [WFN11353.1]
CE4+GH153 (1): LXE92_29525 (PgaB) [WFN12425.1]
CE9 (1): LXE92_13160 (NagA) [WFN09092.1]
CE11 (2): LXE92_01195 [WFN10090.1]; LXE92_00120 (LpxC) [WFN09894.1]
AA10 (1): LXE92_37635 [WFN14611.1]
CBM32 (1): LXE92_23740 [WFN13915.1]
CBM48+GH13 (3): LXE92_35640 (GlgX) [WFN14256.1]; LXE92_35635 (GlgB) [WFN14255.1]; LXE92_35645 (TreZ) [WFN14257.1]
CBM50 (7): LXE92_26865 [WFN11954.1]; LXE92_04755 [WFN10709.1]; LXE92_07965 (LysM) [WFN11267.1]; LXE92_05375 [WFN10817.1]; LXE92_07665 [WFN11210.1]; LXE92_30595 [WFN12607.1]; LXE92_26505 [WFN11888.1]